MapMan bin: Protein translocation > chloroplast > inner envelope TIC translocation system > TIC-20 complex
Species: Eucalyptus grandis
Database: MapMan bin assignment (PLAZA 5.0)
Identifier: 23.1.3.1
Parent bin: Protein translocation > chloroplast > inner envelope TIC translocation system
Child terms with annotated genes: Protein translocation > chloroplast > inner envelope TIC translocation system > TIC-20 complex > component Tic20-I/IV (2); Protein translocation > chloroplast > inner envelope TIC translocation system > TIC-20 complex > component Tic100 (1); Protein translocation > chloroplast > inner envelope TIC translocation system > TIC-20 complex > component Tic56 (1)

Protein translocation > chloroplast > inner envelope TIC translocation system > TIC-20 complex > component Tic20-I/IV (2):
- LOC104440665 (protein TIC 20-I, chloroplastic)
- LOC104454080 (protein TIC 20-IV, chloroplastic)

Protein translocation > chloroplast > inner envelope TIC translocation system > TIC-20 complex > component Tic100 (1):
LOC104421259

Protein translocation > chloroplast > inner envelope TIC translocation system > TIC-20 complex > component Tic56 (1):
- LOC104425569 (protein TIC 56, chloroplastic)
